Organism: Rhinopithecus bieti. Proteins placed by automatic annotation (unreviewed entries).

Sub-pathway: pyruvate from L-alanine
Step 1 of 1: alanine transaminase (EC 2.6.1.2). Genes: ENSRBIG00000025338.1 (A0A2K6K3M1), ENSRBIG00000031159.1 (A0A2K6KSA0)
  L-alanine + 2-oxoglutarate = pyruvate + L-glutamate [RHEA:19453]

Pathway: L-alanine degradation via transaminase pathway (amino-acid degradation) in Rhinopithecus bieti.
